Tetrahydrofolate biosynthesis in Sphingomonas aerolata

Class: Cofactor biosynthesis. Proteins placed by automatic annotation (unreviewed entries).

Sub-pathway: 5,6,7,8-tetrahydrofolate from 7,8-dihydrofolate
Step 1 of 1: dihydrofolate reductase (EC 1.5.1.3). Genes: C8J24_2045 (A0A2T4YQM7)
  (6S)-5,6,7,8-tetrahydrofolate + NADP(+) = 7,8-dihydrofolate + NADPH + H(+) [RHEA:15009]

Not placed at a step:
Other members. Genes: C8J24_1072 (A0A2T4YV89)
